L-histidine biosynthesis in Algoriphagus machipongonensis

Class: Amino-acid biosynthesis. Proteins placed by automatic annotation (unreviewed entries).

Sub-pathway: L-histidine from 5-phospho-alpha-D-ribose 1-diphosphate
Step 1 of 9: ATP phosphoribosyltransferase (EC 2.4.2.17). Genes: hisG (ALPR1_13425, A3HTQ6)
  1-(5-phospho-beta-D-ribosyl)-ATP + diphosphate = 5-phospho-alpha-D-ribose 1-diphosphate + ATP [RHEA:18473]
Step 3 of 9: phosphoribosyl-AMP cyclohydrolase (EC 3.5.4.19); phosphoribosyl-ATP diphosphatase (EC 3.6.1.31). Genes: hisI (ALPR1_07135, A3HZJ3)
  1-(5-phospho-beta-D-ribosyl)-5'-AMP + H2O = 1-(5-phospho-beta-D-ribosyl)-5-[(5-phospho-beta-D-ribosylamino)methylideneamino]imidazole-4-carboxamide [RHEA:20049]
  1-(5-phospho-beta-D-ribosyl)-ATP + H2O = 1-(5-phospho-beta-D-ribosyl)-5'-AMP + diphosphate + H(+) [RHEA:22828]
Step 4 of 9: 1-(5-phosphoribosyl)-5-[(5-phosphoribosylamino)methylideneamino]imidazole-4-carboxamide isomerase (EC 5.3.1.16). Genes: hisA (ALPR1_02725, A3HVE8), hisA (ALPR1_07125, A3HZJ1)
  1-(5-phospho-beta-D-ribosyl)-5-[(5-phospho-beta-D-ribosylamino)methylideneamino]imidazole-4-carboxamide = 5-[(5-phospho-1-deoxy-D-ribulos-1-ylimino)methylamino]-1-(5-phospho-beta-D-ribosyl)imidazole-4-carboxamide [RHEA:15469]
Step 5 of 9: imidazole glycerol-phosphate synthase (EC 4.3.2.10). Genes: hisF (ALPR1_07130, A3HZJ2)
  5-[(5-phospho-1-deoxy-D-ribulos-1-ylimino)methylamino]-1-(5-phospho-beta-D-ribosyl)imidazole-4-carboxamide + L-glutamine = D-erythro-1-(imidazol-4-yl)glycerol 3-phosphate + 5-amino-1-(5-phospho-beta-D-ribosyl)imidazole-4-carboxamide + L-glutamate + H(+) [RHEA:24793]
Step 5 of 9: imidazole glycerol-phosphate synthase (EC 4.3.2.10); glutaminase (EC 3.5.1.2). Genes: hisH (ALPR1_07120, A3HZJ0)
  5-[(5-phospho-1-deoxy-D-ribulos-1-ylimino)methylamino]-1-(5-phospho-beta-D-ribosyl)imidazole-4-carboxamide + L-glutamine = D-erythro-1-(imidazol-4-yl)glycerol 3-phosphate + 5-amino-1-(5-phospho-beta-D-ribosyl)imidazole-4-carboxamide + L-glutamate + H(+) [RHEA:24793]
  L-glutamine + H2O = L-glutamate + NH4(+) [RHEA:15889]
Step 6 of 9: imidazoleglycerol-phosphate dehydratase (EC 4.2.1.19); histidinol-phosphatase (EC 3.1.3.15). Genes: hisB (ALPR1_13440, A3HTQ9)
  D-erythro-1-(imidazol-4-yl)glycerol 3-phosphate = 3-(imidazol-4-yl)-2-oxopropyl phosphate + H2O [RHEA:11040]
  L-histidinol phosphate + H2O = L-histidinol + phosphate [RHEA:14465]
Step 7 of 9: histidinol-phosphate transaminase (EC 2.6.1.9). Genes: hisC (ALPR1_13435, A3HTQ8)
  L-histidinol phosphate + 2-oxoglutarate = 3-(imidazol-4-yl)-2-oxopropyl phosphate + L-glutamate [RHEA:23744]
Step 9 of 9: histidinol dehydrogenase (EC 1.1.1.23). Genes: hisD (ALPR1_13430, A3HTQ7)
  L-histidinol + 2 NAD(+) + H2O = L-histidine + 2 NADH + 3 H(+) [RHEA:20641]
